EMBL GEMs Erwinia persicina NBRC 102418: Folate Metabolism
Organism: Erwinia persicina NBRC 102418
10 reactions and 12 genes.
The model file names no subsystems; reactions are grouped by the subsystem or pathway that their identifiers have in BiGG, VMH, KEGG or MetaCyc, so a group may be only a fragment of its pathway.

- Glycolaldehyde + H2O + NAD+ -> Glycolate + 2 H+ + NADH in the cytosol. Glycolaldehyde dehydrogenase (EC 1.2.1.21), encoded by WP_062742689.1 or aldA [WP_062743206_1].
- 5-Formyltetrahydrofolate + H+ -> H2O + 5,10-Methenyltetrahydrofolate in the cytosol. Aminomethyltransferase (EC 2.1.2.10), encoded by K6L24_RS03915 [WP_062744300_1].
- H2O + 5,10-Methenyltetrahydrofolate <-> 10-Formyltetrahydrofolate + H+ in the cytosol. Methenyltetrahydrofolate cyclohydrolase (EC 3.5.4.9), encoded by folD [WP_062745132_1].
- 10-Formyltetrahydrofolate + H2O -> Formate + H+ + 5,6,7,8-Tetrahydrofolate in the cytosol. Formyltetrahydrofolate deformylase (EC 3.5.1.10), encoded by purU [WP_062743110_1].
- Glycine + NAD+ + 5,6,7,8-Tetrahydrofolate -> CO2 + 5,10-Methylenetetrahydrofolate + NADH + Ammonium in the cytosol. Glycine Cleavage System (EC 2.1.2.10), encoded by WP_062744292.1 and gcvH [WP_062744293_1] and gcvT [WP_062744294_1] and lpdA [WP_062747219_1].
- 5,10-Methylenetetrahydrofolate + NADP+ <-> 5,10-Methenyltetrahydrofolate + NADPH in the cytosol. Methylenetetrahydrofolate dehydrogenase (NADP) (EC 1.5.1.5), encoded by folD [WP_062745132_1].
- H2O + 5,10-Methenyltetrahydrofolate -> 5-Formyltetrahydrofolate + H+ in the cytosol. Tetrahydrofolate aminomethyltransferase (EC 2.1.2.10), encoded by glyA [WP_062744638_1].
- 5,10-Methylenetetrahydrofolate + NAD+ -> 5,10-Methenyltetrahydrofolate + NADH in the cytosol. Methylenetetrahydrofolate dehydrogenase  NAD (EC 1.5.1.15), encoded by K6L24_RS20525 [WP_062749097_1].
- 2 H+ + 5,10-Methylenetetrahydrofolate + NADH -> 5-Methyltetrahydrofolate + NAD+ in the cytosol. 5,10-methylenetetrahydrofolate reductase (NADH) (EC 1.5.1.20), encoded by metF [WP_062746786_1].
- H+ + 5,10-Methylenetetrahydrofolate + NADH -> 5-Methyltetrahydrofolate + NAD+ in the cytosol. 5,10-methylenetetrahydrofolate reductase (NADH) (EC 1.5.1.20), encoded by metF [WP_062746786_1].